A KEGG organism pathway
Organism: Streptococcus tangpeifui (Prokaryotes > Bacteria > Bacilli > Streptococcus)
Genes are placed on KEGG's reference pathway by orthology. The organism may not use every step.
Only part of this genome's gene assignments is listed here.

Reactions
  L-Tyrosine <=> 3-(4-Hydroxyphenyl)pyruvate. L-Tyrosine + 2-Oxoglutarate <=> 3-(4-Hydroxyphenyl)pyruvate + L-Glutamate (R00734, EC 2.6.1.9). Catalysed by histidinol-phosphate aminotransferase: hisC (ACFSN5_06125).

Name of this pathway: Novobiocin biosynthesis - Streptococcus tangpeifui
KEGG pathway stag00401
Class: Metabolism > Biosynthesis of other secondary metabolites
